One subsystem of Paraburkholderia_fungorum_MAG_06_testmultiplegenomes (TheMEMOLab/SalmonMicrobialGenomeAtlas_SMGA), a genome-scale metabolic model of Paraburkholderia fungorum: 11 reactions and 13 genes.
The model file names no subsystems; reactions are grouped by the subsystem or pathway that their identifiers have in BiGG, VMH, KEGG or MetaCyc, so a group may be only a fragment of its pathway.

1. Acetate CoA ligase ADP forming, EC 6.2.1.13
   ADP + Phosphate + Acetyl-CoA => ATP + CoA + Acetate  (cytosol)
   Genes: Paraburkholderia_fungorum_MAG_06__testmultiplegenomes.RAST.CDS.2008

2. GTP oxaloacetate carboxy lyase adding GTPphosphoenolpyruvate forming, EC 4.1.1.32
   GTP + Oxaloacetate => CO2 + Phosphoenolpyruvate + GDP  (cytosol)
   Genes: Paraburkholderia_fungorum_MAG_06__testmultiplegenomes.RAST.CDS.2155

3. ATP pyruvate 2 O phosphotransferase, EC 2.7.1.40
   H+ + ADP + Phosphoenolpyruvate => ATP + Pyruvate  (cytosol)
   Genes: Paraburkholderia_fungorum_MAG_06__testmultiplegenomes.RAST.CDS.1491

4. 2 phospho D glycerate hydro lyase phosphoenolpyruvate forming, EC 4.2.1.11
   D-Glycerate 2-phosphate => H2O + Phosphoenolpyruvate  (cytosol)
   Genes: unknown gene

5. ethanol NAD plus oxidoreductase, EC 1.1.1.1, 1.1.1.71
   NAD+ + Ethanol <=> H+ + NADH + Acetaldehyde  (cytosol)
   Genes: Paraburkholderia_fungorum_MAG_06__testmultiplegenomes.RAST.CDS.224

6. Acetaldehyde NAD plus oxidoreductase, EC 1.2.1.3, 1.2.1.5
   H2O + NAD+ + Acetaldehyde => 2 H+ + NADH + Acetate  (cytosol)
   Genes: Paraburkholderia_fungorum_MAG_06__testmultiplegenomes.RAST.CDS.698 or Paraburkholderia_fungorum_MAG_06__testmultiplegenomes.RAST.CDS.414 or Paraburkholderia_fungorum_MAG_06__testmultiplegenomes.RAST.CDS.593 or Paraburkholderia_fungorum_MAG_06__testmultiplegenomes.RAST.CDS.1902 or Paraburkholderia_fungorum_MAG_06__testmultiplegenomes.RAST.CDS.62

7. Acetaldehyde NADP plus oxidoreductase, EC 1.2.1.3, 1.2.1.4, 1.2.1.5
   H2O + NADP+ + Acetaldehyde => 2 H+ + NADPH + Acetate  (cytosol)
   Genes: Paraburkholderia_fungorum_MAG_06__testmultiplegenomes.RAST.CDS.270

8. alpha D Glucose 1 phosphate 1 6 phosphomutase, EC 5.4.2.2, 5.4.2.5
   D-Glucose 6-phosphate => D-Glucose 1-phosphate  (cytosol)
   Genes: unknown gene

9. D glyceraldehyde 3 phosphate NAD plus oxidoreductase phosphorylating, EC 1.2.1.12, 1.2.1.59
   Phosphate + NAD+ + Glyceraldehyde 3-phosphate <=> H+ + NADH + 3-Phospho-D-glyceroyl phosphate  (cytosol)
   Genes: Paraburkholderia_fungorum_MAG_06__testmultiplegenomes.RAST.CDS.1362

10. ATP 3 phospho D glycerate 1 phosphotransferase, EC 2.7.2.3
   ATP + 3-Phospho-D-glycerate <=> ADP + 3-Phospho-D-glyceroyl phosphate  (cytosol)
   Genes: Paraburkholderia_fungorum_MAG_06__testmultiplegenomes.RAST.CDS.1490

11. 2 Phospho D glycerate 2 3 phosphomutase, EC 5.4.2.1, 5.4.2.11, 5.4.2.12
   D-Glycerate 2-phosphate <=> 3-Phospho-D-glycerate  (cytosol)
   Genes: Paraburkholderia_fungorum_MAG_06__testmultiplegenomes.RAST.CDS.878

Subsystem: Glycolysis / Gluconeogenesis